# Methylobacterium nodulans CB376

Carbohydrate-active enzymes of this genome, by CAZy family (locus or protein name [GenBank protein]).
Taxonomy ID: 114616
Lineage: cellular organisms; Bacteria; Pseudomonadati; Pseudomonadota; Alphaproteobacteria; Hyphomicrobiales; Methylobacteriaceae; Methylobacterium
Glycoside Hydrolases (GH) in 52 proteins; GlycosylTransferases (GT) in 98 proteins; Carbohydrate Esterases (CE) in 4 proteins; Carbohydrate-Binding Modules (CBM) in 10 proteins

GH1 (1): QA634_00435 [WFT80425.1]
GH3 (1): QA634_12565 (NagZ) [WFT82620.1]
GH5 (5): QA634_07675 [WFT81729.1]; QA634_05340 [WFT81318.1]; QA634_05285 [WFT81308.1]; QA634_17320 [WFT77116.1]; QA634_07670 [WFT81728.1]
GH8 (1): QA634_00530 [WFT80443.1]
GH13 (5): QA634_17645 [WFT77170.1]; QA634_05860 (fragment) [WFT81414.1]; QA634_34375 (TreS) [WFT80201.1]; QA634_13290 [WFT82748.1]; QA634_15605 [WFT83171.1]
GH13+GH13 (1): QA634_34380 [WFT80202.1]
GH15 (1): QA634_18965 [WFT77417.1]
GH23 (8): QA634_31805 [WFT83701.1]; QA634_03530 [WFT80986.1]; QA634_28030 [WFT79051.1]; QA634_15240 [WFT83100.1]; QA634_11615 [WFT82448.1]; QA634_22345 [WFT78021.1]; QA634_09690 [WFT82094.1]; QA634_22675 [WFT78085.1]
GH24 (1): QA634_30180 [WFT79434.1]
GH25 (1): QA634_26985 [WFT78877.1]
GH28 (1): QA634_35330 [WFT83807.1]
GH32 (1): QA634_17380 [WFT77126.1]
GH51 (1): QA634_20455 [WFT77680.1]
GH65 (1): QA634_14555 [WFT82978.1]
GH77+GH13 (1): QA634_34385 [WFT80203.1]
GH103 (4): QA634_20555 [WFT77697.1]; QA634_10540 [WFT82252.1]; QA634_00205 [WFT80383.1]; QA634_09130 [WFT82002.1]
GH176 (1): QA634_26785 [WFT78838.1]
GH186 (3): QA634_02255 [WFT80749.1]; QA634_27720 [WFT79004.1]; QA634_24595 [WFT78428.1]
GHnc (6): QA634_16325 [WFT83299.1]; QA634_20910 [WFT77763.1]; QA634_30740 [WFT79538.1]; QA634_12140 [WFT82546.1]; QA634_00450 [WFT80427.1]; QA634_29320 [WFT79282.1]
GT1 (4): QA634_25390 [WFT78576.1]; QA634_14680 [WFT82997.1]; QA634_32655 [WFT79884.1]; QA634_32670 [WFT79885.1]
GT2 (26): QA634_19435 (NodC) [WFT77503.1]; QA634_19110 [WFT77446.1]; QA634_07165 (MdoH) [WFT81645.1]; QA634_26685 [WFT78820.1]; QA634_24540 [WFT78418.1]; QA634_20445 [WFT77678.1]; QA634_00540 (BcsA) [WFT80445.1]; QA634_20495 [WFT77688.1]; QA634_29600 [WFT79331.1]; QA634_24035 (MdoH) [WFT78323.1]; QA634_26830 [WFT78846.1]; QA634_26250 [WFT78738.1]; QA634_05360 [WFT81322.1]; QA634_16765 [WFT83381.1]; QA634_16015 [WFT83241.1]; QA634_27715 (MdoH) [WFT79003.1]; QA634_24545 [WFT78419.1]; QA634_16755 [WFT83379.1]; QA634_17790 [WFT77193.1]; QA634_15365 [WFT83124.1]; QA634_04700 [WFT81209.1]; QA634_24635 [WFT78436.1]; QA634_24965 [WFT78498.1]; QA634_20305 [WFT77657.1]; QA634_17070 [WFT83435.1]; QA634_20440 [WFT83612.1]
GT2+GT2 (1): QA634_01590 [WFT80626.1]
GT2+GT4 (1): QA634_15780 [WFT83203.1]
GT2+GTnc (1): QA634_31600 [WFT79689.1]
GT4 (30): QA634_20435 [WFT77677.1]; QA634_25485 [WFT78594.1]; QA634_08690 [WFT81919.1]; QA634_24050 [WFT78326.1]; QA634_05355 [WFT81321.1]; QA634_25365 [WFT78572.1]; QA634_15005 [WFT83055.1]; QA634_11580 [WFT82441.1]; QA634_24985 [WFT78502.1]; QA634_05305 [WFT81312.1]; QA634_08455 [WFT81874.1]; QA634_07395 [WFT81684.1]; QA634_30735 [WFT79537.1]; QA634_00980 [WFT80518.1]; QA634_26110 [WFT78711.1]; QA634_00440 [WFT83733.1]; QA634_30725 [WFT79535.1]; QA634_24855 [WFT78477.1]; QA634_25055 [WFT78516.1]; QA634_07390 [WFT81683.1]; QA634_20490 [WFT77687.1]; QA634_26780 [WFT78837.1]; QA634_30705 [WFT79532.1]; QA634_21460 [WFT77863.1]; QA634_08695 [WFT81920.1]; QA634_20430 [WFT77676.1]; QA634_05325 [WFT81315.1]; QA634_19360 [WFT77490.1]; QA634_10520 [WFT82248.1]; QA634_32665 (fragment) [WFT83712.1]
GT4+GT4 (2): QA634_06505 [WFT81530.1]; QA634_28880 (fragment) [WFT79198.1]
GT4+GT4+GT4 (1): QA634_34995 (fragment) [WFT80313.1]
GT4+GTnc (1): QA634_00975 [WFT80517.1]
GT5 (1): QA634_15610 (GlgA) [WFT83172.1]
GT19 (1): QA634_03265 (LpxB) [WFT80937.1]
GT20 (1): QA634_34450 [WFT80216.1]
GT21 (2): QA634_33360 [WFT80017.1]; QA634_32015 (HpnI) [WFT79766.1]
GT26 (1): QA634_17240 [WFT83463.1]
GT28 (1): QA634_33860 (MurG) [WFT80110.1]
GT30 (1): QA634_34480 [WFT80222.1]
GT35 (1): QA634_15600 [WFT83170.1]
GT41 (1): QA634_03550 [WFT80990.1]
GT51 (7): QA634_29485 [WFT79310.1]; QA634_33550 [WFT80051.1]; QA634_05540 [WFT81355.1]; QA634_19190 [WFT77461.1]; QA634_05180 [WFT81289.1]; QA634_15335 [WFT83118.1]; QA634_26860 [WFT78852.1]
GT107+GT107 (1): QA634_01620 [WFT80632.1]
GTnc (8): QA634_20270 [WFT77651.1]; QA634_20255 [WFT77648.1]; QA634_16790 [WFT83386.1]; QA634_20250 [WFT77647.1]; QA634_20310 [WFT77658.1]; QA634_17720 [WFT77181.1]; QA634_20260 [WFT77649.1]; QA634_02230 [WFT80744.1]
GTnc+GT26 (1): QA634_05330 [WFT81316.1]
CE4 (2): QA634_25480 (PuuE) [WFT78593.1]; QA634_19440 (NodB) [WFT77504.1]
CE9 (1): QA634_02510 (NagA) [WFT80794.1]
CE11 (1): QA634_33820 (LpxC) [WFT80102.1]
CBM48+GH13 (7): QA634_05605 [WFT81366.1]; QA634_05865 (fragment) [WFT81415.1]; QA634_18010 (GlgX) [WFT77237.1]; QA634_34390 (TreZ) [WFT80204.1]; QA634_34370 (GlgB) [WFT83723.1]; QA634_24495 (GlgX) [WFT78410.1]; QA634_34395 (GlgX) [WFT80205.1]
CBM50 (2): QA634_33190 [WFT79985.1]; QA634_02335 [WFT80764.1]
CBM66+CBM66 (1): QA634_08575 [WFT81897.1]